Organism: Beta vulgaris subsp. vulgaris
Source: MapMan bin assignment (MapMan store resource 534)

Genes assigned to this bin (2):
- bv3_062880_oxtf
- bv4_073720_gisp

MapMan bin: RNA processing > RNA homeostasis > NMD Nonsense-Mediated Decay > effector protein (SMG7)
Identifier: 16.4.6.6
Parent bin: RNA processing > RNA homeostasis > NMD Nonsense-Mediated Decay
